One subsystem of Gut microbiome atlas model msp_1695, a genome-scale metabolic model of unclassified Clostridiales 2 (metagenomic species pangenome msp_1695): 5 reactions.
The model file names no subsystems; reactions are grouped by the subsystem or pathway that their identifiers have in BiGG, VMH, KEGG or MetaCyc, so a group may be only a fragment of its pathway.

1. 2-Hydroxybutyrate:NAD+ oxidoreductase, EC 1.1.1.27
   NADH + H+ + 2-Oxobutyrate => NAD + 2-Hydroxybutyrate  (cytosol)

2. Acetyl-CoA:formate C-acetyltransferase, EC 2.3.1.54
   CoA + 2-Oxobutyrate => Formate + Propionyl-CoA  (cytosol)

3. acetyl-CoA:phosphate acetyltransferase, EC 2.3.1.8
   Phosphate + H+ + Propionyl-CoA <=> CoA + Propionyl phosphate  (cytosol)

4. ATP:acetate phosphotransferase, EC 2.7.2.1, 2.7.2.15
   ADP + Propionyl phosphate => ATP + H+ + Propionate  (cytosol)

5. 2-oxobutanoate:ferredoxin 2-oxidoreductase (CoA-propanoylating), EC 1.2.7.1, 1.2.7.2
   CoA + 2-Oxobutyrate + 2 Oxidizedferredoxin <=> CO2 + 2 H+ + Propionyl-CoA + 2 Reducedferredoxin  (cytosol)

Subsystem: Propanoate metabolism